UDP-alpha-D-glucuronate biosynthesis in Marinomonas spartinae

Class: Nucleotide-sugar biosynthesis. Proteins placed by automatic annotation (unreviewed entries).

Sub-pathway: UDP-alpha-D-glucuronate from UDP-alpha-D-glucose
Step 1 of 1: UDP-glucose 6-dehydrogenase (EC 1.1.1.22). Genes: ugd_1 (MSP8886_00550, A0A1A8T5K3), ugd_2 (MSP8886_00770, A0A1A8T6Q8)
  UDP-alpha-D-glucose + 2 NAD(+) + H2O = UDP-alpha-D-glucuronate + 2 NADH + 3 H(+) [RHEA:23596]
